A KEGG organism pathway
Organism: Streptomyces vinaceus (Prokaryotes > Bacteria > Actinomycetota > Streptomyces)
Genes are placed on KEGG's reference pathway by orthology. The organism may not use every step.

[Reactions]
- Anthranilate => Anthraniloyl-CoA. ATP + Anthranilate + CoA <=> AMP + Diphosphate + Anthraniloyl-CoA (R00982, EC 6.2.1.32). Catalysed by 2-aminobenzoate-CoA ligase: CP980_07910.
- Anthraniloyl-CoA => 2-Amino-5-oxocyclohex-1-enecarbonyl-CoA. Anthraniloyl-CoA + Oxygen + 2 NADH + 2 H+ <=> 2-Amino-5-oxocyclohex-1-enecarbonyl-CoA + H2O + 2 NAD+ (R03998, EC 1.14.13.40). Catalysed by anthraniloyl-CoA monooxygenase: CP980_07920, CP980_30475.
- Anthraniloyl-CoA => 2-Amino-5-oxocyclohex-1-enecarbonyl-CoA. Anthraniloyl-CoA + Oxygen + 2 NADPH + 2 H+ <=> 2-Amino-5-oxocyclohex-1-enecarbonyl-CoA + H2O + 2 NADP+ (R03999, EC 1.14.13.40). Catalysed by anthraniloyl-CoA monooxygenase: CP980_07920, CP980_30475.
- Benzoyl phosphate => Benzoate. Benzoyl phosphate + H2O <=> Benzoate + Orthophosphate (R01421, EC 3.6.1.7). Catalysed by acylphosphatase: CP980_09560.
- 4-Hydroxybenzaldehyde => 4-Hydroxybenzoate. 4-Hydroxybenzaldehyde + NAD+ + H2O <=> 4-Hydroxybenzoate + NADH + H+ (R01293, EC 1.2.1.28). Catalysed by benzaldehyde dehydrogenase (NAD): CP980_05010.
- 4-Hydroxyphenylglyoxylate => 4-Hydroxybenzaldehyde. 4-Hydroxyphenylglyoxylate <=> 4-Hydroxybenzaldehyde + CO2 (R02672, EC 4.1.1.7). Catalysed by benzoylformate decarboxylase: CP980_02215, CP980_27485.
- Parathion => Paraoxon. Parathion + [Reduced NADPH---hemoprotein reductase] + Oxygen <=> Paraoxon + [Oxidized NADPH---hemoprotein reductase] + Sulfur + H2O (R05259, EC 1.14.14.1). Catalysed by cytochrome P450 / NADPH-cytochrome P450 reductase: CP980_01210.
- alpha-Oxo-benzeneacetic acid => Benzaldehyde. alpha-Oxo-benzeneacetic acid <=> Benzaldehyde + CO2 (R01764, EC 4.1.1.7). Catalysed by benzoylformate decarboxylase: CP980_02215, CP980_27485.
- Benzaldehyde => Benzoate. Benzaldehyde + NAD+ + H2O <=> Benzoate + NADH + H+ (R01419, EC 1.2.1.28). Catalysed by benzaldehyde dehydrogenase (NAD): CP980_05010.
- Phenol => 4-Hydroxybenzoate. 4-Hydroxybenzoate <=> Phenol + CO2 (R01238, EC 4.1.1.61). Catalysed by flavin prenyltransferase: CP980_14575.
- Crotonoyl-CoA => (S)-3-Hydroxybutanoyl-CoA. (S)-3-Hydroxybutanoyl-CoA <=> Crotonoyl-CoA + H2O (R03026, EC 4.2.1.17). Catalysed by enoyl-CoA hydratase: CP980_10195, CP980_32620.
- Benzonitrile => Benzoate. Benzonitrile + 2 H2O <=> Benzoate + Ammonia (R05591, EC 3.5.5.1). Catalysed by nitrilase: CP980_30480.
- Benzamide => Benzoate. Benzamide + H2O <=> Benzoate + Ammonia (R05590, EC 3.5.1.4). Catalysed by amidase: CP980_00795, CP980_05035.

The pathway described above: Aminobenzoate degradation - Streptomyces vinaceus
KEGG pathway svn00627
Class: Metabolism > Xenobiotics biodegradation and metabolism
